Organism: Pseudonocardia broussonetiae. Proteins placed by automatic annotation (unreviewed entries).

Sub-pathway: heme O from protoheme
Step 1 of 1: heme o synthase (EC 2.5.1.141). Genes: ctaB (HOP40_24250, A0A6M6JMS3)
  heme b + (2E,6E)-farnesyl diphosphate + H2O = Fe(II)-heme o + diphosphate [RHEA:28070]

Pathway: heme O biosynthesis (porphyrin-containing compound metabolism) in Pseudonocardia broussonetiae.
